MapMan bin: Protein modification > glycosylation > N-linked glycosylation > paucimannosidic N-glycan formation > beta-N-acetylhexosaminidase (HEXO)
Species: Lolium perenne
Database: MapMan bin assignment (PLAZA 5.0)
Identifier: 18.1.1.7.1
Parent bin: Protein modification > glycosylation > N-linked glycosylation > paucimannosidic N-glycan formation

Genes assigned to this bin (5):
- V3.Lp_chr1_0G12500
- V3.Lp_chr1_0G1296
- V3.Lp_chr2_0G6228
- V3.Lp_chr3_0G21538
- V3.Lp_chr4_0G29660
